A KEGG organism pathway
Organism: Candida dubliniensis (Eukaryotes > Fungi > Ascomycetes > Pichiomycetes)
The steps and any description are KEGG's general ones. This genome's genes are matched to them by orthology.

[Reaction sequence 1 (genes listed for only part of it)]
1. 5-Phospho-alpha-D-ribose 1-diphosphate + L-Glutamine => 5-Phosphoribosylamine. 5-Phosphoribosylamine + Diphosphate + L-Glutamate <=> L-Glutamine + 5-Phospho-alpha-D-ribose 1-diphosphate + H2O (R01072, EC 2.4.2.14). Catalysed by amidophosphoribosyltransferase: CD36_07230.
2. 5-Phosphoribosylamine => 5'-Phosphoribosylglycinamide. ATP + 5-Phosphoribosylamine + Glycine <=> ADP + Orthophosphate + 5'-Phosphoribosylglycinamide (R04144, EC 6.3.4.13). Catalysed by phosphoribosylamine--glycine ligase / phosphoribosylformylglycinamidine cyclo-ligase: CD36_07420.
3. 5'-Phosphoribosylglycinamide => 5'-Phosphoribosyl-N-formylglycinamide. 10-Formyltetrahydrofolate + 5'-Phosphoribosylglycinamide <=> Tetrahydrofolate + 5'-Phosphoribosyl-N-formylglycinamide (R04325, EC 2.1.2.2). Catalysed by phosphoribosylglycinamide formyltransferase: CD36_17860.
4. 5'-Phosphoribosyl-N-formylglycinamide => 2-(Formamido)-N1-(5'-phosphoribosyl)acetamidine. ATP + 5'-Phosphoribosyl-N-formylglycinamide + L-Glutamine + H2O <=> ADP + Orthophosphate + 2-(Formamido)-N1-(5'-phosphoribosyl)acetamidine + L-Glutamate (R04463, EC 6.3.5.3). Catalysed by phosphoribosylformylglycinamidine synthase: CD36_30110.
5. 2-(Formamido)-N1-(5'-phosphoribosyl)acetamidine => Aminoimidazole ribotide. ATP + 2-(Formamido)-N1-(5'-phosphoribosyl)acetamidine <=> ADP + Orthophosphate + Aminoimidazole ribotide (R04208, EC 6.3.3.1). Catalysed by phosphoribosylamine--glycine ligase / phosphoribosylformylglycinamidine cyclo-ligase: CD36_07420.
6. Aminoimidazole ribotide => 5-Carboxyamino-1-(5-phospho-D-ribosyl)imidazole. Reaction R07404. No gene is listed for this step.
7. 5-Carboxyamino-1-(5-phospho-D-ribosyl)imidazole <=> 1-(5-Phospho-D-ribosyl)-5-amino-4-imidazolecarboxylate. Reaction R07405. No gene is listed for this step.
- Alternative to steps 6-7: Aminoimidazole ribotide <=> 1-(5-Phospho-D-ribosyl)-5-amino-4-imidazolecarboxylate. 1-(5-Phospho-D-ribosyl)-5-amino-4-imidazolecarboxylate <=> Aminoimidazole ribotide + CO2 (R04209, EC 4.1.1.21). Catalysed by phosphoribosylaminoimidazole carboxylase: CD36_84460.
8. 1-(5-Phospho-D-ribosyl)-5-amino-4-imidazolecarboxylate <=> 1-(5'-Phosphoribosyl)-5-amino-4-(N-succinocarboxamide)-imidazole. ATP + 1-(5-Phospho-D-ribosyl)-5-amino-4-imidazolecarboxylate + L-Aspartate <=> ADP + Orthophosphate + 1-(5'-Phosphoribosyl)-5-amino-4-(N-succinocarboxamide)-imidazole (R04591, EC 6.3.2.6). Catalysed by phosphoribosylaminoimidazole-succinocarboxamide synthase: ADE1 (CD36_25620).
9. 1-(5'-Phosphoribosyl)-5-amino-4-(N-succinocarboxamide)-imidazole <=> 1-(5'-Phosphoribosyl)-5-amino-4-imidazolecarboxamide. 1-(5'-Phosphoribosyl)-5-amino-4-(N-succinocarboxamide)-imidazole <=> Fumarate + 1-(5'-Phosphoribosyl)-5-amino-4-imidazolecarboxamide (R04559, EC 4.3.2.2). Catalysed by adenylosuccinate lyase: CD36_31680.
10. 1-(5'-Phosphoribosyl)-5-amino-4-imidazolecarboxamide => 1-(5'-Phosphoribosyl)-5-formamido-4-imidazolecarboxamide. 10-Formyltetrahydrofolate + 1-(5'-Phosphoribosyl)-5-amino-4-imidazolecarboxamide <=> Tetrahydrofolate + 1-(5'-Phosphoribosyl)-5-formamido-4-imidazolecarboxamide (R04560, EC 2.1.2.3). Catalysed by phosphoribosylaminoimidazolecarboxamide formyltransferase / IMP cyclohydrolase: CD36_29380.
11. 1-(5'-Phosphoribosyl)-5-formamido-4-imidazolecarboxamide <=> IMP. IMP + H2O <=> 1-(5'-Phosphoribosyl)-5-formamido-4-imidazolecarboxamide (R01127, EC 3.5.4.10). Catalysed by phosphoribosylaminoimidazolecarboxamide formyltransferase / IMP cyclohydrolase: CD36_29380.

[Reaction sequence 2]
1. IMP => N6-(1,2-Dicarboxyethyl)-AMP. GTP + IMP + L-Aspartate <=> GDP + Orthophosphate + N6-(1,2-Dicarboxyethyl)-AMP (R01135, EC 6.3.4.4). Catalysed by adenylosuccinate synthase: CD36_09080.
2. N6-(1,2-Dicarboxyethyl)-AMP => AMP. N6-(1,2-Dicarboxyethyl)-AMP <=> Fumarate + AMP (R01083, EC 4.3.2.2). Catalysed by adenylosuccinate lyase: CD36_31680.
3. AMP <=> ADP. ATP + AMP <=> 2 ADP (R00127, EC 2.7.4.3). Catalysed by adenylate kinase: CD36_62040; adenylate kinase: CD36_00280. Alternatively: Nucleoside triphosphate + AMP <=> NDP + ADP (R00333, EC 2.7.4.10). Catalysed by nucleoside-triphosphate--adenylate kinase: CD36_70270.
4. ADP <=> ATP. ATP + NDP <=> ADP + Nucleoside triphosphate (R00331, EC 2.7.4.6). Catalysed by nucleoside-diphosphate kinase: CD36_52650.

[Reaction sequence 3]
1. IMP => Xanthosine 5'-phosphate. IMP + NAD+ + H2O <=> Xanthosine 5'-phosphate + NADH + H+ (R01130, EC 1.1.1.205). Catalysed by IMP dehydrogenase: IMD1 (CD36_20770).
2. Xanthosine 5'-phosphate => GMP. ATP + Xanthosine 5'-phosphate + Ammonia <=> AMP + Diphosphate + GMP (R01230, EC 6.3.5.2). Catalysed by GMP synthase (glutamine-hydrolysing): CD36_08950. Alternatively: ATP + Xanthosine 5'-phosphate + L-Glutamine + H2O <=> AMP + Diphosphate + GMP + L-Glutamate (R01231, EC 6.3.5.2). Catalysed by GMP synthase (glutamine-hydrolysing): CD36_08950.
3. GMP <=> GDP. ATP + GMP <=> ADP + GDP (R00332, EC 2.7.4.8). Catalysed by guanylate kinase: CD36_53520.
4. GDP <=> GTP. ATP + GDP <=> ADP + GTP (R00330, EC 2.7.4.6). Catalysed by nucleoside-diphosphate kinase: CD36_52650.

[Reaction sequence 4]
1. ADP => dADP. dADP + Thioredoxin disulfide + H2O <=> Thioredoxin + ADP (R02017, EC 1.17.4.1). Catalysed by ribonucleoside-diphosphate reductase subunit M1: CD36_17930, CD36_30920; ribonucleoside-diphosphate reductase subunit M2: CD36_17780, CD36_21850.
2. dADP <=> dATP. ATP + dADP <=> ADP + dATP (R01137, EC 2.7.4.6). Catalysed by nucleoside-diphosphate kinase: CD36_52650.
3. New starting compound: GDP => dGDP. dGDP + Thioredoxin disulfide + H2O <=> GDP + Thioredoxin (R02019, EC 1.17.4.1). Catalysed by ribonucleoside-diphosphate reductase subunit M1: CD36_17930, CD36_30920; ribonucleoside-diphosphate reductase subunit M2: CD36_17780, CD36_21850.
4. dGDP <=> dGTP. ATP + dGDP <=> ADP + dGTP (R01857, EC 2.7.4.6). Catalysed by nucleoside-diphosphate kinase: CD36_52650.
5. New starting compound: CDP => dCDP. dCDP + Thioredoxin disulfide + H2O <=> Thioredoxin + CDP (R02024, EC 1.17.4.1). Catalysed by ribonucleoside-diphosphate reductase subunit M1: CD36_17930, CD36_30920; ribonucleoside-diphosphate reductase subunit M2: CD36_17780, CD36_21850.
6. dCDP => dCTP. ATP + dCDP <=> ADP + dCTP (R02326, EC 2.7.4.6). Catalysed by nucleoside-diphosphate kinase: CD36_52650.
7. New starting compound: UDP => dUDP. dUDP + Thioredoxin disulfide + H2O <=> Thioredoxin + UDP (R02018, EC 1.17.4.1). Catalysed by ribonucleoside-diphosphate reductase subunit M1: CD36_17930, CD36_30920; ribonucleoside-diphosphate reductase subunit M2: CD36_17780, CD36_21850.
8. dUDP => dUTP. ATP + dUDP <=> ADP + dUTP (R02331, EC 2.7.4.6). Catalysed by nucleoside-diphosphate kinase: CD36_52650.

[Reaction sequence 5 (genes listed for only part of it)]
1. Xanthine => Urate. Reaction R02103 or R02107. No gene is listed for this step.
2. Urate => 5-Hydroxyisourate. Urate + Oxygen + H2O <=> 5-Hydroxyisourate + Hydrogen peroxide (R02106, EC 1.7.3.3). Catalysed by urate oxidase: CD36_15160.
3. 5-Hydroxyisourate => 5-Hydroxy-2-oxo-4-ureido-2,5-dihydro-1H-imidazole-5-carboxylate. 5-Hydroxyisourate + H2O <=> 5-Hydroxy-2-oxo-4-ureido-2,5-dihydro-1H-imidazole-5-carboxylate (R06601, EC 3.5.2.17). Catalysed by 5-hydroxyisourate hydrolase: CD36_22590.
4. 5-Hydroxy-2-oxo-4-ureido-2,5-dihydro-1H-imidazole-5-carboxylate => (S)-Allantoin. Reaction R06604. No gene is listed for this step.
5. (S)-Allantoin <=> Allantoate. (S)-Allantoin + H2O <=> Allantoate (R02425, EC 3.5.2.5). Catalysed by allantoinase: CD36_80170.
6. Allantoate <=> Urea. Allantoate + H2O <=> (S)-Ureidoglycolate + Urea (R02422, EC 3.5.3.4). Catalysed by allantoicase: CD36_15580.

[Reaction sequence 6 (genes listed for only part of it)]
1. AMP => IMP. AMP + H2O <=> IMP + Ammonia (R00181, EC 3.5.4.6). Catalysed by AMP deaminase: CD36_18110.
2. IMP => Inosine. IMP + H2O <=> Inosine + Orthophosphate (R01126, EC 3.1.3.5, 3.1.3.99, 3.1.3.-). Catalysed by 5'/3'-nucleotidase: CD36_06940; IMP and pyridine-specific 5'-nucleotidase: CD36_01520.
3. From the substrate of step 1: AMP => Adenosine. AMP + H2O <=> Adenosine + Orthophosphate (R00183, EC 3.1.3.5). Catalysed by 5'/3'-nucleotidase: CD36_06940.
4. Adenosine => Inosine. Reaction R01560. No gene is listed for this step.
5. Inosine <=> Hypoxanthine. Inosine + Orthophosphate <=> Hypoxanthine + alpha-D-Ribose 1-phosphate (R01863, EC 2.4.2.1). Catalysed by purine-nucleoside phosphorylase: CD36_83140.
6. Hypoxanthine => Xanthine. Reaction R01768 or R01769. No gene is listed for this step.
7. Xanthine => Urate. Reaction R02103 or R02107. No gene is listed for this step.

[Reaction sequence 7 (genes listed for only part of it)]
1. GMP => Guanosine. GMP + H2O <=> Guanosine + Orthophosphate (R01227, EC 3.1.3.5). Catalysed by 5'/3'-nucleotidase: CD36_06940.
2. Guanosine <=> Guanine. Guanosine + Orthophosphate <=> Guanine + alpha-D-Ribose 1-phosphate (R02147, EC 2.4.2.1). Catalysed by purine-nucleoside phosphorylase: CD36_83140.
3. Guanine => Xanthine. Guanine + H2O <=> Xanthine + Ammonia (R01676, EC 3.5.4.3). Catalysed by guanine deaminase: CD36_70810.
4. Xanthine => Urate. Reaction R02103 or R02107. No gene is listed for this step.

[Further reactions]
- D-Ribose 5-phosphate => 5-Phospho-alpha-D-ribose 1-diphosphate. ATP + D-Ribose 5-phosphate <=> AMP + 5-Phospho-alpha-D-ribose 1-diphosphate (R01049, EC 2.7.6.1). Catalysed by ribose-phosphate pyrophosphokinase: CD36_50290, CD36_41710, CD36_17090, CD36_22130.
- 1-(5'-Phosphoribosyl)-5-amino-4-imidazolecarboxamide <=> 5-Amino-4-imidazolecarboxyamide. 1-(5'-Phosphoribosyl)-5-amino-4-imidazolecarboxamide + Diphosphate <=> 5-Amino-4-imidazolecarboxyamide + 5-Phospho-alpha-D-ribose 1-diphosphate (R04378, EC 2.4.2.7). Catalysed by adenine phosphoribosyltransferase: CD36_16300.
- Adenine => Hypoxanthine. Adenine + H2O <=> Hypoxanthine + Ammonia (R01244, EC 3.5.4.2). Catalysed by adenine deaminase: CD36_21260.
- Hypoxanthine => IMP. IMP + Diphosphate <=> Hypoxanthine + 5-Phospho-alpha-D-ribose 1-diphosphate (R01132, EC 2.4.2.8). Catalysed by hypoxanthine phosphoribosyltransferase: CD36_17630.
- Adenine <=> Deoxyadenosine. Deoxyadenosine + Orthophosphate <=> Adenine + 2-Deoxy-D-ribose 1-phosphate (R02557, EC 2.4.2.1). Catalysed by purine-nucleoside phosphorylase: CD36_83140.
- dAMP <=> dADP. ATP + dAMP <=> ADP + dADP (R01547, EC 2.7.4.3). Catalysed by adenylate kinase: CD36_62040; adenylate kinase: CD36_00280.
- dAMP <=> Deoxyadenosine. dAMP + H2O <=> Deoxyadenosine + Orthophosphate (R02088, EC 3.1.3.5, 3.1.3.89). Catalysed by 5'/3'-nucleotidase: CD36_06940; 5'-deoxynucleotidase: CD36_28110.
- Deoxyinosine <=> Hypoxanthine. Deoxyinosine + Orthophosphate <=> Hypoxanthine + 2-Deoxy-D-ribose 1-phosphate (R02748, EC 2.4.2.1). Catalysed by purine-nucleoside phosphorylase: CD36_83140.
- AMP <=> Adenine. AMP + Diphosphate <=> Adenine + 5-Phospho-alpha-D-ribose 1-diphosphate (R00190, EC 2.4.2.7). Catalysed by adenine phosphoribosyltransferase: CD36_16300.
- Adenosine <=> AMP. ATP + Adenosine <=> ADP + AMP (R00185, EC 2.7.1.20). Catalysed by adenosine kinase: CD36_63990.
- Adenosine <=> Adenine. Adenosine + Orthophosphate <=> Adenine + alpha-D-Ribose 1-phosphate (R01561, EC 2.4.2.1). Catalysed by purine-nucleoside phosphorylase: CD36_83140.
- Xanthine => Xanthosine 5'-phosphate. Xanthosine 5'-phosphate + Diphosphate <=> Xanthine + 5-Phospho-alpha-D-ribose 1-diphosphate (R02142, EC 2.4.2.8). Catalysed by hypoxanthine phosphoribosyltransferase: CD36_17630.
- Xanthosine 5'-phosphate => Xanthosine. Xanthosine 5'-phosphate + H2O <=> Xanthosine + Orthophosphate (R02719, EC 3.1.3.5). Catalysed by 5'/3'-nucleotidase: CD36_06940.
- Xanthosine <=> Xanthine. Xanthosine + Orthophosphate <=> Xanthine + alpha-D-Ribose 1-phosphate (R02297, EC 2.4.2.1). Catalysed by purine-nucleoside phosphorylase: CD36_83140.
- (S)-Ureidoglycolate <=> Urea + Glyoxylate. (S)-Ureidoglycolate <=> Glyoxylate + Urea (R00776, EC 4.3.2.3). Catalysed by ureidoglycolate lyase: CD36_43940.
- ADP => AMP. ADP + H2O <=> AMP + Orthophosphate (R00122, EC 3.6.1.5). Catalysed by Golgi apyrase: CD36_45750.
- ADP => P1,P4-Bis(5'-adenosyl)tetraphosphate. ADP + ATP <=> Orthophosphate + P1,P4-Bis(5'-adenosyl)tetraphosphate (R00126, EC 2.7.7.53). Catalysed by sulfate adenylyltransferase (ADP) / ATP adenylyltransferase: CD36_63570.
- ATP => ADP. ATP + H2O <=> ADP + Orthophosphate (R00086, EC 3.6.1.5). Catalysed by Golgi apyrase: CD36_45750.
- ATP => 3',5'-Cyclic AMP. ATP <=> 3',5'-Cyclic AMP + Diphosphate (R00089, EC 4.6.1.1). Catalysed by adenylate cyclase: CYR1 (CD36_72730).
- 3',5'-Cyclic AMP => AMP. 3',5'-Cyclic AMP + H2O <=> AMP (R00191, EC 3.1.4.17). Catalysed by 3',5'-cyclic-nucleotide phosphodiesterase: CD36_02640, PDE1 (CD36_52100).
- Guanine => GMP. GMP + Diphosphate <=> Guanine + 5-Phospho-alpha-D-ribose 1-diphosphate (R01229, EC 2.4.2.8). Catalysed by hypoxanthine phosphoribosyltransferase: CD36_17630.
- GDP => GMP. GDP + H2O <=> GMP + Orthophosphate (R00328, EC 3.6.1.5). Catalysed by Golgi apyrase: CD36_45750.
- dGTP => dGMP. dGTP + H2O <=> dGMP + Diphosphate (R01855, EC 3.6.1.-). Catalysed by XTP/dITP diphosphohydrolase: CD36_53590.
- dGMP <=> Deoxyguanosine. dGMP + H2O <=> Deoxyguanosine + Orthophosphate (R01968, EC 3.1.3.5, 3.1.3.89). Catalysed by 5'/3'-nucleotidase: CD36_06940; 5'-deoxynucleotidase: CD36_28110.
- dGMP <=> dGDP. ATP + dGMP <=> ADP + dGDP (R02090, EC 2.7.4.8). Catalysed by guanylate kinase: CD36_53520.
- N6-Succino-2-amino-2'-deoxyadenylate => dZMP. N6-Succino-2-amino-2'-deoxyadenylate <=> dZMP + Fumarate (R12851, EC 4.3.2.2). Catalysed by adenylosuccinate lyase: CD36_31680.
- dZMP => dZDP. dZMP + ATP <=> dZDP + ADP (R12852, EC 2.7.4.8). Catalysed by guanylate kinase: CD36_53520.
- dZDP => dZTP. dZDP + ATP <=> dZTP + ADP (R12853, EC 2.7.4.6). Catalysed by nucleoside-diphosphate kinase: CD36_52650.
- Deoxyguanosine <=> Guanine. Deoxyguanosine + Orthophosphate <=> Guanine + 2-Deoxy-D-ribose 1-phosphate (R01969, EC 2.4.2.1). Catalysed by purine-nucleoside phosphorylase: CD36_83140.
- GTP => GDP. GTP + H2O <=> GDP + Orthophosphate (R00335, EC 3.6.1.5). Catalysed by Golgi apyrase: CD36_45750.
- Guanosine 3'-diphosphate 5'-triphosphate <=> Guanosine 3',5'-bis(diphosphate). Guanosine 3'-diphosphate 5'-triphosphate + H2O <=> Guanosine 3',5'-bis(diphosphate) + Orthophosphate (R03409, EC 3.6.1.11). Catalysed by exopolyphosphatase: CD36_20510.
- GTP => 3',5'-Cyclic GMP. GTP <=> 3',5'-Cyclic GMP + Diphosphate (R00434, EC 4.6.1.1). Catalysed by adenylate cyclase: CYR1.
- 3',5'-Cyclic GMP => GMP. 3',5'-Cyclic GMP + H2O <=> GMP (R01234, EC 3.1.4.17). Catalysed by 3',5'-cyclic-nucleotide phosphodiesterase: CD36_02640, PDE1.
- P1,P3-Bis(5'-adenosyl) triphosphate => ADP. P1,P3-Bis(5'-adenosyl) triphosphate + H2O <=> ADP + AMP (R00187, EC 3.6.1.29). Catalysed by bis(5'-adenosyl)-triphosphatase: CD36_86130, CD36_86320.
- ITP => IDP. ITP + H2O <=> IDP + Orthophosphate (R00719, EC 3.6.1.5). Catalysed by Golgi apyrase: CD36_45750.
- IDP <=> ITP. ATP + IDP <=> ADP + ITP (R00722, EC 2.7.4.6). Catalysed by nucleoside-diphosphate kinase: CD36_52650.
- ITP => IMP. ITP + H2O <=> IMP + Diphosphate (R00720, EC 3.6.1.66). Catalysed by XTP/dITP diphosphohydrolase: CD36_53590.
- IDP => IMP. IDP + H2O <=> IMP + Orthophosphate (R00961, EC 3.6.1.5). Catalysed by Golgi apyrase: CD36_45750.
- ADP-ribose => D-Ribose 5-phosphate. ADP-ribose + H2O <=> AMP + D-Ribose 5-phosphate (R01054, EC 3.6.1.13, 3.6.1.-). Catalysed by ADP-ribose diphosphatase: CD36_86970.
- alpha-D-Ribose 1-phosphate <=> D-Ribose 5-phosphate (R01057, EC 5.4.2.2). Catalysed by phosphoglucomutase: CD36_27900, CD36_87400.
- XTP => Xanthosine 5'-phosphate. XTP + H2O <=> Xanthosine 5'-phosphate + Diphosphate (R02720, EC 3.6.1.66). Catalysed by XTP/dITP diphosphohydrolase: CD36_53590.
- dIDP <=> dITP. ATP + dIDP <=> ADP + dITP (R03530, EC 2.7.4.6). Catalysed by nucleoside-diphosphate kinase: CD36_52650.
- dITP => 2'-Deoxyinosine 5'-phosphate. dITP + H2O <=> 2'-Deoxyinosine 5'-phosphate + Diphosphate (R03531, EC 3.6.1.66). Catalysed by XTP/dITP diphosphohydrolase: CD36_53590.
- 3'-AMP => Adenosine. 3'-AMP + H2O <=> Adenosine + Orthophosphate (R01562, EC 3.1.3.6). Catalysed by 5'/3'-nucleotidase: CD36_06940.
- Guanosine 3'-phosphate => Guanosine. Guanosine 3'-phosphate + H2O <=> Guanosine + Orthophosphate (R02148, EC 3.1.3.6). Catalysed by 5'/3'-nucleotidase: CD36_06940.
- Sulfate => Adenylyl sulfate. ATP + Sulfate <=> Diphosphate + Adenylyl sulfate (R00529, EC 2.7.7.4). Catalysed by sulfate adenylyltransferase: CD36_12860.
- Adenylyl sulfate => 3'-Phosphoadenylyl sulfate. ATP + Adenylyl sulfate <=> ADP + 3'-Phosphoadenylyl sulfate (R00509, EC 2.7.1.25). Catalysed by adenylylsulfate kinase: CD36_50440.
- Adenylyl sulfate => P1,P4-Bis(5'-adenosyl)tetraphosphate. Adenylyl sulfate + ATP <=> Sulfate + P1,P4-Bis(5'-adenosyl)tetraphosphate (R01618, EC 2.7.7.53). Catalysed by sulfate adenylyltransferase (ADP) / ATP adenylyltransferase: CD36_63570.

This pathway is Purine metabolism - Candida dubliniensis.
KEGG pathway cdu00230
Class: Metabolism > Nucleotide metabolism

[Modules complete in this genome]
- De novo purine biosynthesis, PRPP + glutamine => IMP (M00048)
- Adenine ribonucleotide biosynthesis, IMP => ADP,ATP (M00049)
- Guanine ribonucleotide biosynthesis, IMP => GDP,GTP (M00050)
- Deoxyribonucleotide biosynthesis, ADP/GDP/CDP/UDP => dATP/dGTP/dCTP/dUTP (M00053)
- PRPP biosynthesis, ribose-5P => PRPP (M00005)
